piroxicam pharmacodynamics pathway
Chinchilla lanigera, Rat Genome Database Pathway Ontology annotations

The pathway of piroxicam-target interaction and of the biochemical or physiological responses to drug. The drug is a non-selective cyclooxygenase (COX) inhibitor. Genetic variations can cause differences in the response of the organism to the drug.

Identifier: PW:0001867
Parent terms: is a piroxicam drug pathway
Evidence codes: ISO sequence orthology

Genes annotated directly: ISO from SMPDB (20):
Alox12b Alox15 Alox15b Alox5 Cbr1 Ephx2 Ggt1 Gpx1 LOC102026028 LOC102028874 Lta4h Ltc4s Pla2g4b Prxl2b Ptgds Ptges Ptgis Ptgs1 Ptgs2 Tbxas1
